Coenzyme metabolism > iron-sulfur cluster assembly machinery > plastidial SUF system > assembly phase > SUF-BCD scaffold complex > component *(SUF-B)
Solanum tuberosum, MapMan bin assignment (Mercator4 v7, UniTato)

Identifier: 7.12.1.1.1.1
Parent bin: Coenzyme metabolism > iron-sulfur cluster assembly machinery > plastidial SUF system > assembly phase > SUF-BCD scaffold complex

Genes assigned to this bin (2):
- Soltu.DM.02G020040
- Soltu.DM.03G002770
